# Flagellar assembly - Afipia carboxidovorans OM4
KEGG pathway oco02040
Organism: Afipia carboxidovorans OM4 (Prokaryotes > Bacteria > Alphaproteobacteria > Afipia)
Genes are placed on KEGG's reference pathway by orthology. The organism may not use every step.
Class: Cellular Processes > Cell motility

Genes:
* fliE (OCA4_c25800): flagellar hook-basal body complex FliE [K02408]
* fliF (OCA4_c27550): flagellar M-ring protein FliF [K02409]
* fliG (OCA4_c27540): flagellar motor switch protein FliG [K02410]
* OCA4_c27530: hypothetical protein [K02411]
* fliI (OCA4_c09890): flagellum-specific ATP synthase FliI [K02412; EC 7.4.2.8]
* fliJ (OCA4_c09900): putative flagellar export protein FliJ [K02413]
* OCA4_c27580: putative flagellar hook-length control [K02414]
* fliL (OCA4_c25890): flagellar basal body-associated protein FliL [K02415]
* fliM (OCA4_c25880): flagellar motor switch protein FliM [K02416]
* OCA4_c22650: hypothetical protein [K02417]
* fliN (OCA4_c27520): flagellar motor switch protein FliN [K02417]
* OCA4_c25830: hypothetical protein [K02418]
* fliP (OCA4_c25840): flagellar biosynthetic protein FliP [K02419]
* fliQ (OCA4_c25790): flagellar biosynthesis protein FliQ [K02420]
* fliR (OCA4_c25780): flagellar biosynthetic protein FliR [K02421]
* flhA (OCA4_c09940): flagellar biosynthesis protein FlhA [K02400]
* flhB (OCA4_c25770): flagellar biosynthetic protein FlhB [K02401]
* flgA (OCA4_c25920): flagellar basal body P-ring formation FlgA [K02386]
* OCA4_c25820: putative flagellar basal-body rod protein [K02387]
* flgC (OCA4_c25810): flagellar basal-body rod protein FlgC [K02388]
* OCA4_c27570: hypothetical protein [K02389]
* flgE (OCA4_c26080): flagellar hook protein FlgE [K02390]
* flgF (OCA4_c25900): flagellar basal-body rod protein FlgF [K02391]
* flgF (OCA4_pOC167B00950): flagellar basal-body rod protein FlgF [K02391]
* flgG (OCA4_c25910): flagellar basal-body rod protein FlgG [K02392]
* flgH (OCA4_c25930): flagellar L-ring protein FlgH [K02393]
* flgI (OCA4_c25970): flagellar P-ring protein FlgI [K02394]
* flgJ (OCA4_c25980): putative flagellar protein FlgJ [K02395]
* flgK (OCA4_c26070): flagellar hook-associated protein FlgK [K02396]
* OCA4_c26060: hypothetical protein [K02397]
* OCA4_c26040: hypothetical protein, flagellin-like protein [K02406]
* motA (OCA4_c15480): chemotaxis protein MotA [K02556]
* motB (OCA4_c15490): putative chemotaxis protein MotB [K02557]
* rpoD2 (OCA4_c28250): RNA polymerase sigma factor RpoD [K03086]
* rpoN (OCA4_c00740): RNA polymerase sigma-54 factor RpoN [K03092]
* OCA4_c27510: two component transcriptional regulator, sigma54 specific, Fis family [K10943]
